Organism: Triticum urartu

Inferred computationally, by protein orthology, from the curated rice pathway; names of forms and residue numbers follow that pathway's proteins.

Steps:

Step 1: sulfate+ATP->diphosphate+adenosine 5'-phosphosulfate
Inputs: ATP + SO4(2-)
Outputs: APS + diphosphate
Compartment: plastid stroma
Catalyst: sulfate adenylyltransferase, sulfate adenylyltransferase (ATP) activity (EC 2.7.7.4)
Where:
  SO4(2-) = sulfate
  APS = 5'-adenylyl sulfate(2-)
  sulfate adenylyltransferase = any of LOC125510564, LOC125535166

Genes (2): LOC125510564, LOC125535166

Pathway: Sulfate activation for sulfonation
Plant Reactome R-TUR-1119529; GO: 3'-phosphoadenosine 5'-phosphosulfate biosynthetic process (GO:0050428)

Parent pathway: Inorganic nutrients metabolism